L-alanine degradation via dehydrogenase pathway in Corallincola holothuriorum

Class: Amino-acid degradation. Proteins placed by automatic annotation (unreviewed entries).

Sub-pathway: NH(3) and pyruvate from L-alanine
Step 1 of 1: alanine dehydrogenase (EC 1.4.1.1). Genes: ald (DU002_00185, A0A368NSI2)
  L-alanine + NAD(+) + H2O = pyruvate + NH4(+) + NADH + H(+) [RHEA:18405]
